Protein lipoylation via endogenous pathway in Afifella marina DSM 2698

Class: Protein modification. Proteins placed by automatic annotation (unreviewed entries).

Sub-pathway: protein N(6)-(lipoyl)lysine from octanoyl-[acyl-carrier-protein]
Step 1 of 2: lipoyl(octanoyl) transferase (EC 2.3.1.181). Genes: lipB (SAMN03080610_02083, A0A1G5NHY9)
  octanoyl-[ACP] + L-lysyl-[protein] = N(6)-octanoyl-L-lysyl-[protein] + holo-[ACP] + H(+) [RHEA:17665]
Step 2 of 2: lipoyl synthase (EC 2.8.1.8). Genes: lipA (SAMN03080610_02066, A0A1G5NHV1)
  [[Fe-S] cluster scaffold protein carrying a second [4Fe-4S](2+) cluster] + N(6)-octanoyl-L-lysyl-[protein] + 2 oxidized [2Fe-2S]-[ferredoxin] + 2 S-adenosyl-L-methionine + 4 H(+) = [[Fe-S] cluster scaffold protein] + N(6)-[(R)-dihydrolipoyl]-L-lysyl-[protein] + 4 Fe(3+) + 2 hydrogen sulfide + 2 5'-deoxyadenosine + 2 L-methionine + 2 reduced [2Fe-2S]-[ferredoxin] [RHEA:16585]
